Selenocompound metabolism - Marinobacter nauticus ATCC 49840
KEGG pathway mhc00450
Organism: Marinobacter nauticus ATCC 49840 (Prokaryotes > Bacteria > other Gammaproteobacteria > Marinobacter)
The steps and any description are KEGG's general ones. This genome's genes are matched to them by orthology.
Class: Metabolism > Metabolism of other amino acids

## Reactions
  L-Selenocysteine => L-Alanine + Hydrogen selenide. L-Selenocysteine + Reduced acceptor <=> Hydrogen selenide + L-Alanine + Acceptor (R03599, EC 4.4.1.16). Catalysed by cysteine desulfurase / selenocysteine lyase: csdB (MARHY3093).
  Hydrogen selenide => Selenophosphoric acid. ATP + Hydrogen selenide + H2O <=> AMP + Selenophosphoric acid + Orthophosphate (R03595, EC 2.7.9.3). Catalysed by selenide, water dikinase: selD (MARHY1405).
  Selenate => Adenylyl selenate. ATP + Selenate <=> Diphosphate + Adenylyl selenate (R04929, EC 2.7.7.4). Catalysed by sulfate adenylyltransferase subunit 1: cysN (MARHY2622); sulfate adenylyltransferase subunit 2: cysD (MARHY2621).
  L-Selenocystathionine => Selenohomocysteine. L-Selenocystathionine + H2O <=> Selenohomocysteine + Ammonia + Pyruvate (R04941, EC 4.4.1.13). Catalysed by cysteine-S-conjugate beta-lyase: malY (MARHY3737).
  Selenohomocysteine => L-Selenomethionine. Selenohomocysteine + 5-Methyltetrahydropteroyltri-L-glutamate <=> L-Selenomethionine + Tetrahydropteroyltri-L-glutamate (R09365, EC 2.1.1.13, 2.1.1.14). Catalysed by 5-methyltetrahydrofolate--homocysteine methyltransferase: metH (MARHY1762); 5-methyltetrahydropteroyltriglutamate--homocysteine methyltransferase: metE (MARHY0679).
  L-Selenomethionine => Selenomethionyl-tRNA(Met). ATP + L-Selenomethionine + tRNA(Met) <=> AMP + Diphosphate + Selenomethionyl-tRNA(Met) (R04773, EC 6.1.1.10). Catalysed by methionyl-tRNA synthetase: metG (MARHY2349).
  Selenite => Hydrogen selenide. Hydrogen selenide + 3 NADP+ + 3 H2O <=> Selenite + 3 NADPH + 5 H+ (R03596, EC 1.8.1.9). Catalysed by thioredoxin reductase (NADPH): trxB (MARHY1555), MARHY2895.
  Methylselenic acid => Methaneselenol. 2 NADPH + 2 H+ + Methylselenic acid <=> 2 NADP+ + 2 H2O + Methaneselenol (R09372, EC 1.8.1.9). Catalysed by thioredoxin reductase (NADPH): trxB, MARHY2895.
